Protoporphyrin-IX biosynthesis in Francisella opportunistica

Class: Porphyrin-containing compound metabolism. Proteins placed by automatic annotation (unreviewed entries).

Sub-pathway: 5-aminolevulinate from L-glutamyl-tRNA(Glu)
Step 1 of 2: glutamyl-tRNA reductase (EC 1.2.1.70). Genes: hemA (CGC43_07660, A0A345JT11)
  (S)-4-amino-5-oxopentanoate + tRNA(Glu) + NADP(+) = L-glutamyl-tRNA(Glu) + NADPH + H(+) [RHEA:12344]
Step 2 of 2: glutamate-1-semialdehyde 2,1-aminomutase (EC 5.4.3.8). Genes: hemL (CGC43_04230, A0A345JR97)
  (S)-4-amino-5-oxopentanoate = 5-aminolevulinate [RHEA:14265]

Sub-pathway: coproporphyrinogen-III from 5-aminolevulinate
Step 1 of 4: porphobilinogen synthase (EC 4.2.1.24). Genes: CGC43_06245 (A0A345JSB4)
  2 5-aminolevulinate = porphobilinogen + 2 H2O + H(+) [RHEA:24064]
Step 2 of 4: hydroxymethylbilane synthase (EC 2.5.1.61). Genes: hemC (CGC43_00500, A0A345JPD0)
  4 porphobilinogen + H2O = hydroxymethylbilane + 4 NH4(+) [RHEA:13185]
Step 4 of 4: uroporphyrinogen decarboxylase (EC 4.1.1.37). Genes: hemE (CGC43_08215, A0A345JTB1)
  uroporphyrinogen III + 4 H(+) = coproporphyrinogen III + 4 CO2 [RHEA:19865]

Sub-pathway: protoporphyrinogen-IX from coproporphyrinogen-III (O2 route)
Step 1 of 1: coproporphyrinogen oxidase (EC 1.3.3.3). Genes: hemF (CGC43_03855, A0A345JR29)
  coproporphyrinogen III + O2 + 2 H(+) = protoporphyrinogen IX + 2 CO2 + 2 H2O [RHEA:18257]
